Organism: Mitsuaria 7, genome GCF_001653795.1 (Betaproteobacteria); 3 of 8 orthologous groups of one pathway present.

- Rpe, Ribulose-5-phosphate 3-epimerase (COG0036; EC 5.1.3.1): ABE85_RS20580 (WP_067278998.1, 228 aa)
  D-ribulose 5-phosphate = D-xylulose 5-phosphate
- RpiA, Ribose 5-phosphate isomerase A (COG0120; EC 5.3.1.6): ABE85_RS10440 (WP_067273619.1, 219 aa)
  aldehydo-D-ribose 5-phosphate = D-ribulose 5-phosphate
- TktA, Transketolase (COG0021; EC 2.2.1.1): ABE85_RS24935 (WP_082938931.1, 697 aa)
  D-sedoheptulose 7-phosphate + D-glyceraldehyde 3-phosphate = aldehydo-D-ribose 5-phosphate + D-xylulose 5-phosphate
Not found in this genome: Zwf (COG0364), Pgl (COG0363), Gnd (COG0362), RpiB (COG0698), TalB (COG0176)

Pathway or system: Pentose phosphate pathway.
